One subsystem of AGORA2 Ruminococcus gauvreauii DSM 19829, a genome-scale metabolic model of Ruminococcus gauvreauii DSM 19829, version 2.01: 16 reactions and 21 genes.

reaction | equation | compartment | EC | gene rule | PMID
CDPglucose 4,6-hydro-lyase | CDPglucose -> CDP-4-dehydro-6-deoxy-D-glucose + H2O | cytosol | 4.2.1.45 | g.207264.CDS.483 | -
UDPgalactopyranose mutase | UDP-D-galactose(2-) -> UDP-D-galacto-1,4-furanose | cytosol | 5.4.99.9 | g.207264.CDS.3051 | -
Phosphoacetylglucosamine Mutase | N-acetyl-D-glucosamine 6-phosphate(2-) <-> N-Acetyl-D-glucosamine 1-phosphate | cytosol | 5.4.2.3 | g.207264.CDS.1195 | -
UDP-N-Acetylglucosamine Diphosphorylase | N-Acetyl-D-glucosamine 1-phosphate + H+ + UTP -> Diphosphate + UDP-N-acetyl-alpha-D-glucosamine(2-) | cytosol | 2.7.7.23 | (unknown gene and g.207264.CDS.3026) or (g.207264.CDS.2084 or g.207264.CDS.2071) | -
UDP-N-acetylglucosamine 2-epimerase | UDP-N-acetyl-alpha-D-glucosamine(2-) <-> UDP-N-acetyl-D-mannosamine | cytosol | 5.1.3.14 | - | -
beta-1,4-N-acetylmannosaminyltransferase | UDP-N-acetyl-D-mannosamine + Undecaprenyl diphospho N-acetyl-glucosamine <-> N-Acetyl-beta-D-mannosaminyl-1,4-N-acetyl-D- glucosaminyldiphosphoundecaprenol + H+ + UDP | cytosol | 2.4.1.187 | - | -
UDP-N-Acetylglucosamine 4-Epimerase | UDP-N-acetyl-alpha-D-glucosamine(2-) <-> UDP-N-acetyl-D-galactosamine(2-) | cytosol | 5.1.3.7 | g.207264.CDS.3329 or g.207264.CDS.2898 or g.207264.CDS.576 or g.207264.CDS.3307 | -
UDP-N-acetylglucosamine 1-carboxyvinyltransferase (EC 2.5.1.7) | Phosphoenolpyruvate + UDP-N-acetyl-alpha-D-glucosamine(2-) <-> phosphate + UDP-N-acetyl-3-O-(1-carboxyvinyl)-D-glucosamine | cytosol | 2.5.1.7 | g.207264.CDS.1758 or g.207264.CDS.2385 | -
N-acetylneuraminate synthase | N-acetyl-D-mannosamine + H2O + Phosphoenolpyruvate -> N-acetylneuraminate + phosphate | cytosol | 2.5.1.56, 4.1.3.19 | g.207264.CDS.3726 | -
N-Acetylneuraminate lyase | N-acetylneuraminate -> N-acetyl-D-mannosamine + Pyruvate | cytosol | 4.1.3.3 | g.207264.CDS.2596 or g.207264.CDS.2596 | -
N-Acetyl-D-Mannosamine Kinase | N-acetyl-D-mannosamine + ATP -> N-acetyl-D-mannosamine 6-phosphate(2-) + ADP + H+ | cytosol | 2.7.1.60 | g.207264.CDS.2798 | -
N-acetylmannosamine 6-phosphate epimerase | N-acetyl-D-mannosamine 6-phosphate(2-) <-> N-acetyl-D-glucosamine 6-phosphate(2-) | cytosol | 5.1.3.9 | g.207264.CDS.2274 | -
N-Acetylglucosamine-6-Phosphate Deacetylase | N-acetyl-D-glucosamine 6-phosphate(2-) + H2O -> Acetate + D-Glucosamine 6-phosphate | cytosol | 3.5.1.25 | g.207264.CDS.2273 | -
Glucosamine-6-Phosphate Deaminase | D-Glucosamine 6-phosphate + H2O -> D-Fructose 6-phosphate + Ammonium | cytosol | 3.5.99.6 | g.207264.CDS.3441 or g.207264.CDS.2943 | -
Glutamine-Fructose-6-Phosphate Transaminase | D-Fructose 6-phosphate + L-glutamine -> D-Glucosamine 6-phosphate + L-glutamate | cytosol | 2.6.1.16 | g.207264.CDS.3183 | -
CMP Sialic Acid Synthase | N-acetylneuraminate + CTP -> CMP-N-acetyl-beta-neuraminate(2-) + Diphosphate | cytosol | 2.7.7.43 | g.207264.CDS.3481 | -

Genes: g.207264.CDS.1195, g.207264.CDS.3726, g.207264.CDS.2596, g.207264.CDS.2273, g.207264.CDS.2274, g.207264.CDS.2798, g.207264.CDS.483, g.207264.CDS.3481, g.207264.CDS.3441, g.207264.CDS.2943, g.207264.CDS.3183, g.207264.CDS.3329, g.207264.CDS.2898, g.207264.CDS.576, g.207264.CDS.3307, g.207264.CDS.1758, g.207264.CDS.2385, g.207264.CDS.3026, g.207264.CDS.2084, g.207264.CDS.2071, g.207264.CDS.3051

Subsystem: Aminosugar metabolism